AGORA2 Bacteroides massiliensis B84634: Transport, periplasmatic (part 3 of 3)
Organism: Bacteroides massiliensis B84634
542 reactions.

364. Nitrosochloramphenicol transport, reversible, hypothetical reaction, periplasmatic (tNCAPpp)
   Nitrosochloramphenicol [periplasm] <-> Nitrosochloramphenicol [cytosol]

365. Transport of Ammonium ion, periplasmatic (NH4tbpp)
   Ammonium [periplasm] <-> Ammonium [cytosol]

366. Ammonium diffusion extracellular to periplasm (NH4tex)
   Ammonium [extracellular space] <-> Ammonium [periplasm]

367. Nisoldipine (M5) Glucuronide diffusion extracellular to periplasm (NSLDP_M5_GLCtex)
   Nisoldipine (M5) Glucuronide [extracellular space] <-> Nisoldipine (M5) Glucuronide [periplasm]

368. Nisoldipine (M5) diffusion extracellular to periplasm (NSLDP_M5tex)
   Nisoldipine (M5) [extracellular space] <-> Nisoldipine (M5) [periplasm]

369. Norverapamil Glucuronide diffusion extracellular to periplasm (NVERP_GLCtex)
   Norverapamil Glucuronide [extracellular space] <-> Norverapamil Glucuronide [periplasm]

370. Norverapamil diffusion extracellular to periplasm (NVERPtex)
   Norverapamil [extracellular space] <-> Norverapamil [periplasm]

371. Nitrazepam, Benzalin, Neozepam diffusion extracellular to periplasm (NZPtex)
   Nitrazepam, Benzalin, Neozepam [extracellular space] <-> Nitrazepam, Benzalin, Neozepam [periplasm]

372. Nitrazepam transport, reversible, hypothetical reaction, periplasmatic (tNZPpp)
   Nitrazepam, Benzalin, Neozepam [periplasm] <-> Nitrazepam, Benzalin, Neozepam [cytosol]

373. N-Hydroxylated Phenacetin Glucuronide diffusion extracellular to periplasm (N_OH_PHTN_GLCtex)
   N-Hydroxylated Phenacetin Glucuronide [extracellular space] <-> N-Hydroxylated Phenacetin Glucuronide [periplasm]

374. N-Hydroxylated Phenacetin diffusion extracellular to periplasm (N_OH_PHTNtex)
   N-Hydroxylated Phenacetin [extracellular space] <-> N-Hydroxylated Phenacetin [periplasm]

375. O2 diffusion extracellular to periplasm (O2tex)
   O2 [extracellular space] <-> O2 [periplasm]

376. O2 Transport (Diffusion), periplasmatic (O2tpp)
   O2 [periplasm] <-> O2 [cytosol]

377. O-Desmethylepigalantamine Glucuronide diffusion extracellular to periplasm (ODSM_EGLTMN_GLCtex)
   O-Desmethylepigalantamine Glucuronide [extracellular space] <-> O-Desmethylepigalantamine Glucuronide [periplasm]

378. O-Desmethylepigalantamine diffusion extracellular to periplasm (ODSM_EGLTMNtex)
   O-Desmethylepigalantamine [extracellular space] <-> O-Desmethylepigalantamine [periplasm]

379. O-Desmethylgalantamine Glucuronide diffusion extracellular to periplasm (ODSM_GLTMN_GLCtex)
   O-Desmethylgalantamine Glucuronide [extracellular space] <-> O-Desmethylgalantamine Glucuronide [periplasm]

380. O-Desmethylgalantamine diffusion extracellular to periplasm (ODSM_GLTMNtex)
   O-Desmethylgalantamine [extracellular space] <-> O-Desmethylgalantamine [periplasm]

381. Etravarine Monohydroxylated Glucuronide (M7) diffusion extracellular to periplasm (OH_ETR_GLCtex)
   Etravarine Monohydroxylated Glucuronide (M7) [extracellular space] <-> Etravarine Monohydroxylated Glucuronide (M7) [periplasm]

382. Etravarine Monohydroxylated (M1, M2, M3) diffusion extracellular to periplasm (OH_ETRtex)
   Etravarine Monohydroxylated (M1, M2, M3) [extracellular space] <-> Etravarine Monohydroxylated (M1, M2, M3) [periplasm]

383. Phenobarbital O-Glucuronide diffusion extracellular to periplasm (OH_PBL_GLCtex)
   Phenobarbital O-Glucuronide [extracellular space] <-> Phenobarbital O-Glucuronide [periplasm]

384. P-Hydroxyphenobarbital diffusion extracellular to periplasm (OH_PBLtex)
   P-Hydroxyphenobarbital [extracellular space] <-> P-Hydroxyphenobarbital [periplasm]

385. Lead diffusion extracellular to periplasm (PBtex)
   Lead [extracellular space] <-> Lead [periplasm]

386. Lead (Pb+2) ABC transporter, periplasmatic (PBtpp)
   ATP [cytosol] + Water [cytosol] + Lead [cytosol] -> ADP [cytosol] + proton [cytosol] + Lead [periplasm] + hydrogenphosphate [cytosol]

387. p-Cresol diffusion extracellular to periplasm (PCRESOLtex)
   p-Cresol [extracellular space] <-> p-Cresol [periplasm]

388. p-cresol transport via proton symport, periplasmatic (PCRESOLt2rpp)
   proton [periplasm] + p-Cresol [periplasm] <-> proton [cytosol] + p-Cresol [cytosol]

389. Protoheme diffusion extracellular to periplasm (PHEMEtex)
   Protoheme [extracellular space] <-> Protoheme [periplasm]

390. Heme transport via ABC system, periplasmatic (HEMEtipp)
   ATP [cytosol] + Water [cytosol] + Protoheme [periplasm] -> ADP [cytosol] + proton [cytosol] + Protoheme [cytosol] + hydrogenphosphate [cytosol]

391. L-phenylalanine diffusion extracellular to periplasm (PHE_Ltex)
   L-phenylalanine [extracellular space] <-> L-phenylalanine [periplasm]

392. 3-(3-Hydroxyphenyl)Propionate Glucuronide diffusion extracellular to periplasm (PHPPA_GLCtex)
   3-(3-Hydroxyphenyl)Propionate Glucuronide [extracellular space] <-> 3-(3-Hydroxyphenyl)Propionate Glucuronide [periplasm]

393. p-hydroxyphenylpropionic acid diffusion extracellular to periplasm (PHPPAtex)
   p-hydroxyphenylpropionic acid [extracellular space] <-> p-hydroxyphenylpropionic acid [periplasm]

394. Phenacetin Glucuronide diffusion extracellular to periplasm (PHTN_GLCtex)
   Phenacetin Glucuronide [extracellular space] <-> Phenacetin Glucuronide [periplasm]

395. Pimelate diffusion extracellular to periplasm (PIMEtex)
   Pimelate [extracellular space] <-> Pimelate [periplasm]

396. pimelate transport via diffusion, reversible, periplasmatic (PIMEtrpp)
   Pimelate [periplasm] <-> Pimelate [cytosol]

397. phosphate transport via ABC system, periplasmatic (PIabcpp)
   ATP [cytosol] + Water [cytosol] + hydrogenphosphate [periplasm] -> ADP [cytosol] + proton [cytosol] + 2 hydrogenphosphate [cytosol]

398. PIt6b irreversible, periplasmatic (PIt6bipp)
   proton [periplasm] + hydrogenphosphate [periplasm] -> proton [cytosol] + hydrogenphosphate [cytosol]

399. PIt7ir, periplasmatic (PIt7irpp)
   3 Sodium [periplasm] + hydrogenphosphate [periplasm] -> 3 Sodium [cytosol] + hydrogenphosphate [cytosol]

400. hydrogenphosphate diffusion extracellular to periplasm (PItex)
   hydrogenphosphate [extracellular space] <-> hydrogenphosphate [periplasm]

401. Propionate transport via proton symport reversible, periplasmatic (PPAt2rpp)
   proton [cytosol] + Propionate [cytosol] <-> proton [periplasm] + Propionate [periplasm]

402. propionate diffusion extracellular to periplasm (PPAtex)
   Propionate [extracellular space] <-> Propionate [periplasm]

403. Diphosphate export via proton symport, periplasmatic (PPIt2epp)
   proton [cytosol] + Diphosphate [cytosol] -> proton [periplasm] + Diphosphate [periplasm]

404. Diphosphate diffusion extracellular to periplasm (PPItex)
   Diphosphate [extracellular space] <-> Diphosphate [periplasm]

405. Probenecid Acyl Beta-D-Glucuronide diffusion extracellular to periplasm (PROB_GLCtex)
   Probenecid Acyl Beta-D-Glucuronide [extracellular space] <-> Probenecid Acyl Beta-D-Glucuronide [periplasm]

406. Probenecid diffusion extracellular to periplasm (PROBtex)
   Probenecid [extracellular space] <-> Probenecid [periplasm]

407. Prontosil Glucuronide diffusion extracellular to periplasm (PRONT_GLCtex)
   Prontosil Glucuronide [extracellular space] <-> Prontosil Glucuronide [periplasm]

408. Prontosil diffusion extracellular to periplasm (PRONTtex)
   Prontosil [extracellular space] <-> Prontosil [periplasm]

409. Propranolol Glucuronide diffusion extracellular to periplasm (PROPL_GLCtex)
   Propranolol Glucuronide [extracellular space] <-> Propranolol Glucuronide [periplasm]

410. Propranolol diffusion extracellular to periplasm (PROPLtex)
   Propranolol [extracellular space] <-> Propranolol [periplasm]

411. L-proline diffusion extracellular to periplasm (PRO_Ltex)
   L-proline [extracellular space] <-> L-proline [periplasm]

412. L-proline transport via ABC system, periplasmatic (PROabcpp)
   ATP [cytosol] + Water [cytosol] + L-proline [periplasm] -> ADP [cytosol] + proton [cytosol] + hydrogenphosphate [cytosol] + L-proline [cytosol]

413. Paroxetine Mii Glucuronide diffusion extracellular to periplasm (PRX_MII_GLCtex)
   Paroxetine Mii Glucuronide [extracellular space] <-> Paroxetine Mii Glucuronide [periplasm]

414. Paroxetine Mii diffusion extracellular to periplasm (PRX_MIItex)
   Paroxetine Mii [extracellular space] <-> Paroxetine Mii [periplasm]

415. Paroxetine Mi Glucuronide diffusion extracellular to periplasm (PRX_MI_GLCtex)
   Paroxetine Mi Glucuronide [extracellular space] <-> Paroxetine Mi Glucuronide [periplasm]

416. Paroxetine Mi diffusion extracellular to periplasm (PRX_MItex)
   Paroxetine Mi [extracellular space] <-> Paroxetine Mi [periplasm]

417. Putrescine diffusion extracellular to periplasm (PTRCtex)
   Putrescine [extracellular space] <-> Putrescine [periplasm]

418. Putrescine-ABC transport, periplasmatic (PTRCabcpp), EC 3.6.3.31
   ATP [cytosol] + Water [cytosol] + Putrescine [periplasm] -> ADP [cytosol] + proton [cytosol] + hydrogenphosphate [cytosol] + Putrescine [cytosol]

419. pitavastatin-glucuronide diffusion extracellular to periplasm (PTVSTGLUCtex)
   pitavastatin-glucuronide [extracellular space] <-> pitavastatin-glucuronide [periplasm]

420. pitavastatin diffusion extracellular to periplasm (PTVSTtex)
   pitavastatin [extracellular space] <-> pitavastatin [periplasm]

421. pravastatin glucuronide diffusion extracellular to periplasm (PVSGLUCtex)
   pravastatin glucuronide [extracellular space] <-> pravastatin glucuronide [periplasm]

422. pravastatin diffusion extracellular to periplasm (PVStex)
   pravastatin [extracellular space] <-> pravastatin [periplasm]

423. Pyridoxamine diffusion extracellular to periplasm (PYDAMtex)
   Pyridoxamine [extracellular space] <-> Pyridoxamine [periplasm]

424. Pyridoxamine transport via ECF transporter, periplasmatic (PYDAMabcpp)
   ATP [cytosol] + Water [cytosol] + Pyridoxamine [periplasm] -> ADP [cytosol] + proton [cytosol] + hydrogenphosphate [cytosol] + Pyridoxamine [cytosol]

425. Pyridoxine diffusion extracellular to periplasm (PYDXNtex)
   Pyridoxine [extracellular space] <-> Pyridoxine [periplasm]

426. Pyridoxine transport via ECF transporter, periplasmatic (PYDXNabcpp)
   ATP [cytosol] + Water [cytosol] + Pyridoxine [periplasm] -> ADP [cytosol] + proton [cytosol] + hydrogenphosphate [cytosol] + Pyridoxine [cytosol]

427. Pyridoxal diffusion extracellular to periplasm (PYDXtex)
   Pyridoxal [extracellular space] <-> Pyridoxal [periplasm]

428. Pyridoxal transport via ECF transporter, periplasmatic (PYDXabcpp)
   ATP [cytosol] + Water [cytosol] + Pyridoxal [periplasm] -> ADP [cytosol] + proton [cytosol] + hydrogenphosphate [cytosol] + Pyridoxal [cytosol]

429. Ubiquinone-8 uptake via ABC transporter, periplasmatic (Q8abcpp)
   ATP [cytosol] + Water [cytosol] + Ubiquinone-8 [periplasm] -> ADP [cytosol] + proton [cytosol] + hydrogenphosphate [cytosol] + Ubiquinone-8 [cytosol]

430. Ubiquinone-8 diffusion extracellular to periplasm (Q8tex)
   Ubiquinone-8 [extracellular space] <-> Ubiquinone-8 [periplasm]

431. Lactam N-Glucuronide Of R406 diffusion extracellular to periplasm (R406_GLCtex)
   Lactam N-Glucuronide Of R406 [extracellular space] <-> Lactam N-Glucuronide Of R406 [periplasm]

432. R406 diffusion extracellular to periplasm (R406tex)
   R406 [extracellular space] <-> R406 [periplasm]

433. Glucuronide R529 diffusion extracellular to periplasm (R529_GLCtex)
   Glucuronide R529 [extracellular space] <-> Glucuronide R529 [periplasm]

434. R529 diffusion extracellular to periplasm (R529tex)
   R529 [extracellular space] <-> R529 [periplasm]

435. R788 (Fostamatinib) diffusion extracellular to periplasm (R788tex)
   R788 (Fostamatinib) [extracellular space] <-> R788 (Fostamatinib) [periplasm]

436. Raffinose diffusion extracellular to periplasm (RAFFINtex)
   Raffinose [extracellular space] <-> Raffinose [periplasm]

437. raffinose transport via ABC system (import), periplasmatic (RAFFabcpp)
   ATP [cytosol] + Water [cytosol] + Raffinose [periplasm] -> ADP [cytosol] + proton [cytosol] + hydrogenphosphate [cytosol] + Raffinose [cytosol]

438. regorafenib-N-?î?Ö-glucuronide diffusion extracellular to periplasm (REGFNB_GLCtex)
   regorafenib-N-ß-glucuronide [extracellular space] <-> regorafenib-N-ß-glucuronide [periplasm]

439. Regorafenib diffusion extracellular to periplasm (REGFNBtex)
   Regorafenib [extracellular space] <-> Regorafenib [periplasm]

440. Repaglinide Acyl-Beta-D-Glucuronide diffusion extracellular to periplasm (REP_GLCtex)
   Repaglinide Acyl-Beta-D-Glucuronide [extracellular space] <-> Repaglinide Acyl-Beta-D-Glucuronide [periplasm]

441. Repaglinide diffusion extracellular to periplasm (REPtex)
   Repaglinide [extracellular space] <-> Repaglinide [periplasm]

442. SKF 104557 Carbamyl Glucuronide diffusion extracellular to periplasm (RPN_104557_CB_GLCtex)
   SKF 104557 Carbamyl Glucuronide [extracellular space] <-> SKF 104557 Carbamyl Glucuronide [periplasm]

443. SKF 104557  (N-Despropyl Ropinirole) diffusion extracellular to periplasm (RPN_104557tex)
   SKF 104557 (N-Despropyl Ropinirole) [extracellular space] <-> SKF 104557 (N-Despropyl Ropinirole) [periplasm]

444. SKF 96990 Glucuronide diffusion extracellular to periplasm (RPN_96990_GLCtex)
   SKF 96990 Glucuronide [extracellular space] <-> SKF 96990 Glucuronide [periplasm]

445. SKF 96990 diffusion extracellular to periplasm (RPN_96990tex)
   SKF 96990 [extracellular space] <-> SKF 96990 [periplasm]

446. SKF 89124 Glucuronide diffusion extracellular to periplasm (RPN_OH_GLCtex)
   SKF 89124 Glucuronide [extracellular space] <-> SKF 89124 Glucuronide [periplasm]

447. Hydroxy Ropinirole diffusion extracellular to periplasm (RPN_OHtex)
   Hydroxy Ropinirole [extracellular space] <-> Hydroxy Ropinirole [periplasm]

448. rosuvastatin-glucuronide diffusion extracellular to periplasm (RSVGLUCtex)
   rosuvastatin-glucuronide [extracellular space] <-> rosuvastatin-glucuronide [periplasm]

449. rosuvastatin diffusion extracellular to periplasm (RSVtex)
   rosuvastatin [extracellular space] <-> rosuvastatin [periplasm]

450. R-6-Hydroxywarfarin Glucuronate diffusion extracellular to periplasm (R_6OH_WARF_GLCtex)
   R-6-Hydroxywarfarin Glucuronate [extracellular space] <-> R-6-Hydroxywarfarin Glucuronate [periplasm]

451. R-6-Hydroxywarfarin diffusion extracellular to periplasm (R_6OH_WARFtex)
   R-6-Hydroxywarfarin [extracellular space] <-> R-6-Hydroxywarfarin [periplasm]

452. R-7-Hydroxy Warfarin Glucuronate diffusion extracellular to periplasm (R_7OH_WARF_GLCtex)
   R-7-Hydroxy Warfarin Glucuronate [extracellular space] <-> R-7-Hydroxy Warfarin Glucuronate [periplasm]

453. R-7-Hydroxywarfarin diffusion extracellular to periplasm (R_7OH_WARFtex)
   R-7-Hydroxywarfarin [extracellular space] <-> R-7-Hydroxywarfarin [periplasm]

454. R-8-Hydroxywarfarin Glucuronate diffusion extracellular to periplasm (R_8OH_WARF_GLCtex)
   R-8-Hydroxywarfarin Glucuronate [extracellular space] <-> R-8-Hydroxywarfarin Glucuronate [periplasm]

455. R-8-Hydroxywarfarin diffusion extracellular to periplasm (R_8OH_WARFtex)
   R-8-Hydroxywarfarin [extracellular space] <-> R-8-Hydroxywarfarin [periplasm]

456. Sb-611855 (Intermediate Of M3) diffusion extracellular to periplasm (SB_611855tex)
   Sb-611855 (Intermediate Of M3) [extracellular space] <-> Sb-611855 (Intermediate Of M3) [periplasm]

457. Sb_Y (Intermediate Of M4) diffusion extracellular to periplasm (SB_Ytex)
   Sb_Y (Intermediate Of M4) [extracellular space] <-> Sb_Y (Intermediate Of M4) [periplasm]

458. SCH 488128 diffusion extracellular to periplasm (SCH_488128tex)
   SCH 488128 [extracellular space] <-> SCH 488128 [periplasm]

459. SCH 57871 Glucuronide diffusion extracellular to periplasm (SCH_57871_GLCtex)
   SCH 57871 Glucuronide [extracellular space] <-> SCH 57871 Glucuronide [periplasm]

460. SCH 57871 diffusion extracellular to periplasm (SCH_57871tex)
   SCH 57871 [extracellular space] <-> SCH 57871 [periplasm]

461. Nw 1689 Acyl Glucuronide diffusion extracellular to periplasm (SFND_1689_GLCtex)
   Nw 1689 Acyl Glucuronide [extracellular space] <-> Nw 1689 Acyl Glucuronide [periplasm]

462. Nw 1689 (N-Dealkylated Safinamide) diffusion extracellular to periplasm (SFND_1689tex)
   Nw 1689 (N-Dealkylated Safinamide) [extracellular space] <-> Nw 1689 (N-Dealkylated Safinamide) [periplasm]

463. Sulfathiazole Glucuronide diffusion extracellular to periplasm (SFTZ_GLCtex)
   Sulfathiazole Glucuronide [extracellular space] <-> Sulfathiazole Glucuronide [periplasm]

464. Sulfathiazole diffusion extracellular to periplasm (SFTZtex)
   Sulfathiazole [extracellular space] <-> Sulfathiazole [periplasm]

465. Siroheme diffusion extracellular to periplasm (SHEMEtex)
   Siroheme [extracellular space] <-> Siroheme [periplasm]

466. Siroheme transport via ABC system, periplasmatic (SHEMEabcpp)
   ATP [cytosol] + Water [cytosol] + Siroheme [periplasm] -> ADP [cytosol] + proton [cytosol] + hydrogenphosphate [cytosol] + Siroheme [cytosol]

467. simvastatin-acyl-glucuronide diffusion extracellular to periplasm (SIMVGLUCtex)
   simvastatin-acyl-glucuronide [extracellular space] <-> simvastatin-acyl-glucuronide [periplasm]

468. 2-Sulfamoylacetylphenol Glucuronide diffusion extracellular to periplasm (SMAP_GLCtex)
   2-Sulfamoylacetylphenol Glucuronide [extracellular space] <-> 2-Sulfamoylacetylphenol Glucuronide [periplasm]

469. 2-Sulfamoylacetylphenol diffusion extracellular to periplasm (SMAPtex)
   2-Sulfamoylacetylphenol [extracellular space] <-> 2-Sulfamoylacetylphenol [periplasm]

470. simvastatin dihydroxy acid form diffusion extracellular to periplasm (SMVACIDtex)
   simvastatin dihydroxy acid form [extracellular space] <-> simvastatin dihydroxy acid form [periplasm]

471. SN38 glucuronide diffusion extracellular to periplasm (SN38Gtex)
   SN38 glucuronide [extracellular space] <-> SN38 glucuronide [periplasm]

472. SN-38 diffusion extracellular to periplasm (SN38tex)
   SN-38 [extracellular space] <-> SN-38 [periplasm]

473. sulfate diffusion extracellular to periplasm (SO4tex)
   sulfate [extracellular space] <-> sulfate [periplasm]

474. sulfate transport in via proton symport, periplasmatic (SO4t2pp)
   proton [periplasm] + sulfate [periplasm] <-> proton [cytosol] + sulfate [cytosol]

475. Spermidine diffusion extracellular to periplasm (SPMDtex)
   Spermidine [extracellular space] <-> Spermidine [periplasm]

476. spermidine transport via ABC system, periplasmatic (SPMDabcpp), EC 3.6.3.31
   ATP [cytosol] + Water [cytosol] + Spermidine [periplasm] -> ADP [cytosol] + proton [cytosol] + hydrogenphosphate [cytosol] + Spermidine [cytosol]

477. Sulfinpyrazone Glucuronide diffusion extracellular to periplasm (SPZ_GLCtex)
   Sulfinpyrazone Glucuronide [extracellular space] <-> Sulfinpyrazone Glucuronide [periplasm]

478. Sulfinpyrazone Sulfone Glucuronide diffusion extracellular to periplasm (SPZ_SFN_GLCtex)
   Sulfinpyrazone Sulfone Glucuronide [extracellular space] <-> Sulfinpyrazone Sulfone Glucuronide [periplasm]

479. Sulfinpyrazone Sulfone diffusion extracellular to periplasm (SPZ_SFNtex)
   Sulfinpyrazone Sulfone [extracellular space] <-> Sulfinpyrazone Sulfone [periplasm]

480. Sulfinpyrazone diffusion extracellular to periplasm (SPZtex)
   Sulfinpyrazone [extracellular space] <-> Sulfinpyrazone [periplasm]

481. Sorivudine diffusion extracellular to periplasm (SRVtex)
   Sorivudine [extracellular space] <-> Sorivudine [periplasm]

482. Sorivudine transport in via proton symport, periplasmatic (SRVt2pp)
   proton [periplasm] + Sorivudine [periplasm] -> proton [cytosol] + Sorivudine [cytosol]

483. Sitagliptin M3 (Ether Glucuronide Conjugate Of A Hydroxylated Derivative) diffusion extracellular to periplasm (STG_M3tex)
   Sitagliptin M3 (Ether Glucuronide Conjugate Of A Hydroxylated Derivative) [extracellular space] <-> Sitagliptin M3 (Ether Glucuronide Conjugate Of A Hydroxylated Derivative) [periplasm]

484. Sitagliptin M4 (N-Carbomyl Glucuronide Conjugate) diffusion extracellular to periplasm (STG_M4tex)
   Sitagliptin M4 (N-Carbomyl Glucuronide Conjugate) [extracellular space] <-> Sitagliptin M4 (N-Carbomyl Glucuronide Conjugate) [periplasm]

485. Sitagliptin diffusion extracellular to periplasm (STGtex)
   Sitagliptin [extracellular space] <-> Sitagliptin [periplasm]

486. Succinate diffusion extracellular to periplasm (SUCCtex)
   Succinate [extracellular space] <-> Succinate [periplasm]

487. succinate transport via proton symport, periplasmatic (SUCCt2rpp)
   proton [periplasm] + Succinate [periplasm] <-> proton [cytosol] + Succinate [cytosol]

488. Sucrose diffusion extracellular to periplasm (SUCRtex)
   Sucrose [extracellular space] <-> Sucrose [periplasm]

489. sucrose transport in via proton symport, periplasmatic (SUCRt2pp)
   proton [periplasm] + Sucrose [periplasm] -> proton [cytosol] + Sucrose [cytosol]

490. S-4-Hydroxywarfarin Glucuronate diffusion extracellular to periplasm (S_4OH_WARF_GLCtex)
   S-4-Hydroxywarfarin Glucuronate [extracellular space] <-> S-4-Hydroxywarfarin Glucuronate [periplasm]

491. S-4-Hydroxywarfarin diffusion extracellular to periplasm (S_4OH_WARFtex)
   S-4-Hydroxywarfarin [extracellular space] <-> S-4-Hydroxywarfarin [periplasm]

492. S-6-Hydroxywarfarin Glucuronate diffusion extracellular to periplasm (S_6OH_WARF_GLCtex)
   S-6-Hydroxywarfarin Glucuronate [extracellular space] <-> S-6-Hydroxywarfarin Glucuronate [periplasm]

493. S-6-Hydroxywarfarin diffusion extracellular to periplasm (S_6OH_WARFtex)
   S-6-Hydroxywarfarin [extracellular space] <-> S-6-Hydroxywarfarin [periplasm]

494. N-(2-Methyl-3-Chlorophenyl)-Anthranilic Acid diffusion extracellular to periplasm (TATtex)
   N-(2-Methyl-3-Chlorophenyl)-Anthranilic Acid [extracellular space] <-> N-(2-Methyl-3-Chlorophenyl)-Anthranilic Acid [periplasm]

495. Taurine diffusion extracellular to periplasm (TAURtex)
   Taurine [extracellular space] <-> Taurine [periplasm]

496. Taurocholate diffusion extracellular to periplasm (TCHOLAtex)
   taurocholate [extracellular space] <-> taurocholate [periplasm]

497. taurochenodeoxycholate diffusion extracellular to periplasm (TDCHOLAtex)
   taurochenodeoxycholate [extracellular space] <-> taurochenodeoxycholate [periplasm]

498. Troglitazone Glucuronide diffusion extracellular to periplasm (TGZ_GLCtex)
   Troglitazone Glucuronide [extracellular space] <-> Troglitazone Glucuronide [periplasm]

499. Troglitazone diffusion extracellular to periplasm (TGZtex)
   Troglitazone [extracellular space] <-> Troglitazone [periplasm]

500. thiomethyl-sulphoxide-conjugate-acetaminophen diffusion extracellular to periplasm (THSACMPtex)
   thiomethyl-sulphoxide-conjugate-acetaminophen [extracellular space] <-> thiomethyl-sulphoxide-conjugate-acetaminophen [periplasm]

501. Thymidine diffusion extracellular to periplasm (THYMDtex)
   Thymidine [extracellular space] <-> Thymidine [periplasm]

502. Thymidine Transport in via Proton Symport Reversible, periplasmatic (THMDt2rpp)
   proton [periplasm] + Thymidine [periplasm] <-> proton [cytosol] + Thymidine [cytosol]

503. Tolfenamic Acid 1A diffusion extracellular to periplasm (TLF_A_1Atex)
   Tolfenamic Acid 1A [extracellular space] <-> Tolfenamic Acid 1A [periplasm]

504. Tolfenamic Acid 1B diffusion extracellular to periplasm (TLF_A_1Btex)
   Tolfenamic Acid 1B [extracellular space] <-> Tolfenamic Acid 1B [periplasm]

505. Tolfenamic Acid 1X diffusion extracellular to periplasm (TLF_A_1Xtex)
   Tolfenamic Acid 1X [extracellular space] <-> Tolfenamic Acid 1X [periplasm]

506. Tolfenamic Acid 2A diffusion extracellular to periplasm (TLF_A_2Atex)
   Tolfenamic Acid 2A [extracellular space] <-> Tolfenamic Acid 2A [periplasm]

507. Tolfenamic Acid 2 diffusion extracellular to periplasm (TLF_A_2tex)
   Tolfenamic Acid 2 [extracellular space] <-> Tolfenamic Acid 2 [periplasm]

508. Tolfenamic Acid 3 diffusion extracellular to periplasm (TLF_A_3tex)
   Tolfenamic Acid 3 [extracellular space] <-> Tolfenamic Acid 3 [periplasm]

509. Tolfenamic Acid 4 diffusion extracellular to periplasm (TLF_A_4tex)
   Tolfenamic Acid 4 [extracellular space] <-> Tolfenamic Acid 4 [periplasm]

510. N-(2-Hydroxymethyl-3-Chlorophenyl)-Anthranilic Acid  diffusion extracellular to periplasm (TLF_A_M1tex)
   N-(2-Hydroxymethyl-3-Chlorophenyl)-Anthranilic Acid [extracellular space] <-> N-(2-Hydroxymethyl-3-Chlorophenyl)-Anthranilic Acid [periplasm]

511. N-(2-Hydroxymethyl-3-Chloro-4-Hydroxyphenyl)-Anthranilic Acid  diffusion extracellular to periplasm (TLF_A_M2tex)
   N-(2-Hydroxymethyl-3-Chloro-4-Hydroxyphenyl)-Anthranilic Acid [extracellular space] <-> N-(2-Hydroxymethyl-3-Chloro-4-Hydroxyphenyl)-Anthranilic Acid [periplasm]

512. N-(2-Formyl-3-Chlorophenyl) Anthranilic Acid  diffusion extracellular to periplasm (TLF_A_M3tex)
   N-(2-Formyl-3-Chlorophenyl) Anthranilic Acid [extracellular space] <-> N-(2-Formyl-3-Chlorophenyl) Anthranilic Acid [periplasm]

513. Tolfenamic Acid M4A diffusion extracellular to periplasm (TLF_A_M4Atex)
   Tolfenamic Acid M4A [extracellular space] <-> Tolfenamic Acid M4A [periplasm]

514. N-(2-Methyl-3- Chloro-4-Hydroxyphenyl)-Anthranilic Acid  diffusion extracellular to periplasm (TLF_A_M4tex)
   N-(2-Methyl-3- Chloro-4-Hydroxyphenyl)-Anthranilic Acid [extracellular space] <-> N-(2-Methyl-3- Chloro-4-Hydroxyphenyl)-Anthranilic Acid [periplasm]

515. Tolfenamic Acid M5A diffusion extracellular to periplasm (TLF_A_M5Atex)
   Tolfenamic Acid M5A [extracellular space] <-> Tolfenamic Acid M5A [periplasm]

516. Tolfenamic Acid M5B diffusion extracellular to periplasm (TLF_A_M5Btex)
   Tolfenamic Acid M5B [extracellular space] <-> Tolfenamic Acid M5B [periplasm]

517. N-(2-Methyl-3-Chloro-5-Hydroxyphenyl)-Anthranilic Acid  diffusion extracellular to periplasm (TLF_A_M5tex)
   N-(2-Methyl-3-Chloro-5-Hydroxyphenyl)-Anthranilic Acid [extracellular space] <-> N-(2-Methyl-3-Chloro-5-Hydroxyphenyl)-Anthranilic Acid [periplasm]

518. N-(2-Carboxy-3-Chlorophenyl)-Anthranilic Acid  diffusion extracellular to periplasm (TLF_A_M6tex)
   N-(2-Carboxy-3-Chlorophenyl)-Anthranilic Acid [extracellular space] <-> N-(2-Carboxy-3-Chlorophenyl)-Anthranilic Acid [periplasm]

519. N-(2-Methyl-3-Chloro-4-Metoxyphenyl)-Anthranilic Acid  diffusion extracellular to periplasm (TLF_A_M9tex)
   N-(2-Methyl-3-Chloro-4-Metoxyphenyl)-Anthranilic Acid [extracellular space] <-> N-(2-Methyl-3-Chloro-4-Metoxyphenyl)-Anthranilic Acid [periplasm]

520. Tolfenamic Acid diffusion extracellular to periplasm (TLF_Atex)
   Tolfenamic Acid [extracellular space] <-> Tolfenamic Acid [periplasm]

521. Telmisartan Glucuronide diffusion extracellular to periplasm (TLMS_GLCtex)
   Telmisartan Glucuronide [extracellular space] <-> Telmisartan Glucuronide [periplasm]

522. Telmisartan diffusion extracellular to periplasm (TLMStex)
   Telmisartan [extracellular space] <-> Telmisartan [periplasm]

523. thiomethyl-conjugate-acetaminophen diffusion extracellular to periplasm (TMACMPtex)
   thiomethyl-conjugate-acetaminophen [extracellular space] <-> thiomethyl-conjugate-acetaminophen [periplasm]

524. Tolcapone N-Acetyl Amino Glucuronide diffusion extracellular to periplasm (TOLCP_AC_GLCtex)
   Tolcapone N-Acetyl Amino Glucuronide [extracellular space] <-> Tolcapone N-Acetyl Amino Glucuronide [periplasm]

525. Tolcapone N-Acetyl Amino Metabolite diffusion extracellular to periplasm (TOLCP_ACtex)
   Tolcapone N-Acetyl Amino Metabolite [extracellular space] <-> Tolcapone N-Acetyl Amino Metabolite [periplasm]

526. Tolcapone Amine Glucuronide diffusion extracellular to periplasm (TOLCP_AM_GLCtex)
   Tolcapone Amine Glucuronide [extracellular space] <-> Tolcapone Amine Glucuronide [periplasm]

527. Tolcapone Amine Derivative diffusion extracellular to periplasm (TOLCP_AMtex)
   Tolcapone Amine Derivative [extracellular space] <-> Tolcapone Amine Derivative [periplasm]

528. Tolcapone 3-Beta-D-Glucuronide diffusion extracellular to periplasm (TOLCP_GLCtex)
   Tolcapone 3-Beta-D-Glucuronide [extracellular space] <-> Tolcapone 3-Beta-D-Glucuronide [periplasm]

529. Tolcapone?Ñ?è diffusion extracellular to periplasm (TOLCPtex)
   Tolcapone [extracellular space] <-> Tolcapone [periplasm]

530. Tempol Hydroxylamine diffusion extracellular to periplasm (TPNOHtex)
   Tempol Hydroxylamine [extracellular space] <-> Tempol Hydroxylamine [periplasm]

531. Tempol 1-O-Glucuronide And 4-O-Glucoside diffusion extracellular to periplasm (TPNO_1GLC_4Gtex)
   Tempol 1-O-Glucuronide And 4-O-Glucoside [extracellular space] <-> Tempol 1-O-Glucuronide And 4-O-Glucoside [periplasm]

532. Tempol 4-O-Glucuronide diffusion extracellular to periplasm (TPNO_4GLCtex)
   Tempol 4-O-Glucuronide [extracellular space] <-> Tempol 4-O-Glucuronide [periplasm]

533. Tempol 4-O-Glucoside diffusion extracellular to periplasm (TPNO_4Gtex)
   Tempol 4-O-Glucoside [extracellular space] <-> Tempol 4-O-Glucoside [periplasm]

534. thiomethyl-sulphoxide-acetaminophen-glucuronide diffusion extracellular to periplasm (TSACMGLUCtex)
   thiomethyl-sulphoxide-acetaminophen-glucuronide [extracellular space] <-> thiomethyl-sulphoxide-acetaminophen-glucuronide [periplasm]

535. Uridine diffusion extracellular to periplasm (URItex)
   Uridine [extracellular space] <-> Uridine [periplasm]

536. Uridine Transport in via Proton Symport Reversible, periplasmatic (URIt2rpp)
   proton [periplasm] + Uridine [periplasm] <-> proton [cytosol] + Uridine [cytosol]

537. L-valine diffusion extracellular to periplasm (VAL_Ltex)
   L-valine [extracellular space] <-> L-valine [periplasm]

538. L-valine reversible transport via proton symport, periplasmatic (VALt2rpp)
   proton [periplasm] + L-valine [periplasm] <-> proton [cytosol] + L-valine [cytosol]

539. Xanthine diffusion extracellular to periplasm (XANtex)
   Xanthine [extracellular space] <-> Xanthine [periplasm]

540. xanthine transport in via proton symport, periplasmatic (XANt2pp)
   proton [periplasm] + Xanthine [periplasm] -> proton [cytosol] + Xanthine [cytosol]

541. Zinc diffusion extracellular to periplasm (ZN2tex)
   Zinc [extracellular space] <-> Zinc [periplasm]

542. zinc transport via ABC system, periplasmatic (ZNabcpp), EC 3.6.3.5
   ATP [cytosol] + Water [cytosol] + Zinc [periplasm] -> ADP [cytosol] + proton [cytosol] + hydrogenphosphate [cytosol] + Zinc [cytosol]